L-serine biosynthesis in Thiomicrospira cyclica ALM1

Class: Amino-acid biosynthesis. Proteins placed by automatic annotation (unreviewed entries).

Sub-pathway: L-serine from 3-phospho-D-glycerate
Step 1 of 3: phosphoglycerate dehydrogenase (EC 1.1.1.95); 2-oxoglutarate reductase (EC 1.1.1.399). Genes: Thicy_1298 (F6D9D5)
  (2R)-3-phosphoglycerate + NAD(+) = 3-phosphooxypyruvate + NADH + H(+) [RHEA:12641]
  (R)-2-hydroxyglutarate + NAD(+) = 2-oxoglutarate + NADH + H(+) [RHEA:49612]
Step 2 of 3: phosphoserine transaminase (EC 2.6.1.52). Genes: serC (Thicy_0819, F6DCK5)
  O-phospho-L-serine + 2-oxoglutarate = 3-phosphooxypyruvate + L-glutamate [RHEA:14329]
  4-(phosphooxy)-L-threonine + 2-oxoglutarate = (R)-3-hydroxy-2-oxo-4-phosphooxybutanoate + L-glutamate [RHEA:16573]
Step 3 of 3: phosphoserine phosphatase (EC 3.1.3.3). Genes: Thicy_0450 (F6DBB5)
  O-phospho-L-serine + H2O = L-serine + phosphate [RHEA:21208]
  O-phospho-D-serine + H2O = D-serine + phosphate [RHEA:24873]
